Organism: Cucumis sativus
Source: MapMan bin assignment (MapMan store resource 536)

Genes assigned to this bin (2):
- csav3_2g035400
- csav3_1g004600

MapMan bin: Polyamine metabolism > cadaverine biosynthesis > lysine decarboxylase
Identifier: 8.3.1
Parent bin: Polyamine metabolism > cadaverine biosynthesis
